MapMan bin: Multi-process regulation > ppGpp (hyperphosphorylated guanylate) signalling
Species: Physcomitrium patens
Database: MapMan bin assignment (PLAZA 5.0)
Identifier: 27.13
Parent bin: Multi-process regulation
Child terms with annotated genes: Multi-process regulation > ppGpp (hyperphosphorylated guanylate) signalling > ppGpp synthetase (CRSH) (2); Multi-process regulation > ppGpp (hyperphosphorylated guanylate) signalling > bifunctional ppGpp synthetase and hydrolase (RSH) (4); Multi-process regulation > ppGpp (hyperphosphorylated guanylate) signalling > ppGpp hydrolase (RSH1) (2)

Multi-process regulation > ppGpp (hyperphosphorylated guanylate) signalling > ppGpp synthetase (CRSH) (2):
- LOC112276189 (uncharacterized LOC112276189)
- LOC112281806 (uncharacterized LOC112281806)

Multi-process regulation > ppGpp (hyperphosphorylated guanylate) signalling > bifunctional ppGpp synthetase and hydrolase (RSH) (4):
LOC112283869, LOC112293469, LOC112282443, Pp3c6_16990

Multi-process regulation > ppGpp (hyperphosphorylated guanylate) signalling > ppGpp hydrolase (RSH1) (2):
- LOC112293454 (putative GTP diphosphokinase RSH1, chloroplastic)
- LOC112283080 (putative GTP diphosphokinase RSH1, chloroplastic)
